# Biotin metabolism - Acinetobacter venetianus
KEGG pathway avz00780
Organism: Acinetobacter venetianus (Prokaryotes > Bacteria > other Gammaproteobacteria > Acinetobacter)
Projected from a reference pathway through KEGG orthologs, so not all of it need apply to this organism.
Only part of this genome's gene assignments is listed here.
Class: Metabolism > Metabolism of cofactors and vitamins

Biotin (vitamin H or vitamin B7) is the essential cofactor of biotin-dependent carboxylases, such as pyruvate carboxylase and acetyl-CoA carboxylase. Mammals cannot synthesize biotin, while in bacteria, fungi, and plants it is synthesized from pimelate thioester through different pathways. In E. coli and many organisms, pimelate thioester is derived from malonyl-ACP. The pathway starts with the methylation to malonyl-ACP methyl ester, followed by the fatty acid chain elongation cycle to form pimeloyl-ACP methyl ester, which is then demethylated to form pimeloyl-ACP. Pimeloyl-ACP is converted to biotin through the final four steps in the biotin bicyclic ring assembly, which are conserved among biotin-producing organisms. In B. subtilis, biotin is derived from pimeloyl-ACP formed by oxidative cleavage of long-chain acyl-ACPs. Some bacteria synthesize biotin from pimeloyl-CoA derived from pimelate. Biotin is covalently attached to biotin-dependent carboxylase by biotin protein ligase, also known as holocarboxylase synthase in mammals, to form an active holocarboxylase. After degradation of the biotinylated carboxylase into biocytin, it is further degraded by biotinidase to release free biotin, which is recycled in holocarboxylase synthesis. Biotin is catabolized by beta-oxidation of the valeric acid side chain or oxidation of sulfur in the heterocyclic ring.

Pimeloyl-ACP biosynthesis, BioC-BioH pathway, malonyl-ACP => pimeloyl-ACP (module M00572, complete in this genome):
Step 1: Malonyl-[acyl-carrier protein] => Malonyl-[acp] methyl ester. S-Adenosyl-L-methionine + Malonyl-[acyl-carrier protein] <=> S-Adenosyl-L-homocysteine + Malonyl-[acp] methyl ester (R09543, EC 2.1.1.197). Catalysed by malonyl-CoA O-methyltransferase: bioC (HWI77_13070).
Step 2: Malonyl-[acp] methyl ester => 3-Ketoglutaryl-[acp] methyl ester. Reaction R10115.
Step 3: 3-Ketoglutaryl-[acp] methyl ester => 3-Hydroxyglutaryl-[acp] methyl ester. 3-Ketoglutaryl-[acp] methyl ester + NADPH + H+ <=> 3-Hydroxyglutaryl-[acp] methyl ester + NADP+ (R10116, EC 1.1.1.100). Catalysed by 3-oxoacyl-[acyl-carrier protein] reductase: HWI77_06480, fabG (HWI77_12945).
Step 4: 3-Hydroxyglutaryl-[acp] methyl ester => Enoylglutaryl-[acp] methyl ester. 3-Hydroxyglutaryl-[acp] methyl ester <=> Enoylglutaryl-[acp] methyl ester + H2O (R10117, EC 4.2.1.59). Catalysed by 3-hydroxyacyl-[acyl-carrier-protein] dehydratase: fabZ (HWI77_07625).
Step 5: Enoylglutaryl-[acp] methyl ester => Glutaryl-[acp] methyl ester. Enoylglutaryl-[acp] methyl ester + NADPH + H+ <=> Glutaryl-[acp] methyl ester + NADP+ (R10118, EC 1.3.1.10). Catalysed by enoyl-[acyl-carrier protein] reductase I: HWI77_14305.
Step 6: Glutaryl-[acp] methyl ester => 3-Ketopimeloyl-[acp] methyl ester. Reaction R10119.
Step 7: 3-Ketopimeloyl-[acp] methyl ester => 3-Hydroxypimeloyl-[acp] methyl ester. 3-Ketopimeloyl-[acp] methyl ester + NADPH + H+ <=> 3-Hydroxypimeloyl-[acp] methyl ester + NADP+ (R10120, EC 1.1.1.100). Catalysed by 3-oxoacyl-[acyl-carrier protein] reductase: HWI77_06480, fabG.
Step 8: 3-Hydroxypimeloyl-[acp] methyl ester => Enoylpimeloyl-[acp] methyl ester. 3-Hydroxypimeloyl-[acp] methyl ester <=> Enoylpimeloyl-[acp] methyl ester + H2O (R10121, EC 4.2.1.59). Catalysed by 3-hydroxyacyl-[acyl-carrier-protein] dehydratase: fabZ.
Step 9: Enoylpimeloyl-[acp] methyl ester => Pimeloyl-[acyl-carrier protein] methyl ester. Enoylpimeloyl-[acp] methyl ester + NADPH + H+ <=> Pimeloyl-[acyl-carrier protein] methyl ester + NADP+ (R10122, EC 1.3.1.10). Catalysed by enoyl-[acyl-carrier protein] reductase I: HWI77_14305.
Step 10: Pimeloyl-[acyl-carrier protein] methyl ester => Pimeloyl-[acyl-carrier protein]. Reaction R09725.

Biotin biosynthesis, pimeloyl-ACP/CoA => biotin (module M00123, complete in this genome):
Step 1: Pimeloyl-[acyl-carrier protein] => 8-Amino-7-oxononanoate. Reaction R10124.
Step 2: New starting compound: Pimeloyl-CoA => 8-Amino-7-oxononanoate. Reaction R03210.
Step 3: 8-Amino-7-oxononanoate => 7,8-Diaminononanoate. S-Adenosyl-L-methionine + 8-Amino-7-oxononanoate <=> S-Adenosyl-4-methylthio-2-oxobutanoate + 7,8-Diaminononanoate (R03231, EC 2.6.1.62). Catalysed by adenosylmethionine---8-amino-7-oxononanoate aminotransferase: bioA (HWI77_13080).
Step 4: 7,8-Diaminononanoate => Dethiobiotin. ATP + 7,8-Diaminononanoate + CO2 <=> ADP + Orthophosphate + Dethiobiotin (R03182, EC 6.3.3.3). Catalysed by dethiobiotin synthetase: bioD (HWI77_13060).
Step 5: Dethiobiotin => Biotin. Dethiobiotin + Sulfur donor + 2 S-Adenosyl-L-methionine + 2 e- + 2 H+ <=> Biotin + 2 L-Methionine + 2 5'-Deoxyadenosine (R01078, EC 2.8.1.6). Catalysed by biotin synthase: bioB (HWI77_07035).

Further reactions:
- 8-Amino-7-(carboxyamino)nonanoate => Dethiobiotin. 8-Amino-7-(carboxyamino)nonanoate + ATP <=> Dethiobiotin + ADP + Orthophosphate (R12934, EC 6.3.3.3). Catalysed by dethiobiotin synthetase: bioD.

Modules complete in this genome:
- Biotin biosynthesis, pimeloyl-ACP/CoA => biotin (M00123)
- Pimeloyl-ACP biosynthesis, BioC-BioH pathway, malonyl-ACP => pimeloyl-ACP (M00572)
